Novobiocin biosynthesis - Hymenobacter yonginensis
KEGG pathway hyk00401
Organism: Hymenobacter yonginensis (Prokaryotes > Bacteria > Bacteroidota > Hymenobacter)
The steps and any description are KEGG's general ones. This genome's genes are matched to them by orthology.
Class: Metabolism > Biosynthesis of other secondary metabolites

## Reactions
  L-Tyrosine <=> 3-(4-Hydroxyphenyl)pyruvate. L-Tyrosine + 2-Oxoglutarate <=> 3-(4-Hydroxyphenyl)pyruvate + L-Glutamate (R00734, EC 2.6.1.1, 2.6.1.9). Catalysed by aspartate aminotransferase: O9Z63_00640, O9Z63_02615, O9Z63_06125, O9Z63_10445; histidinol-phosphate aminotransferase: hisC (O9Z63_07270).
  Prephenate => 3-(4-Hydroxyphenyl)pyruvate. Prephenate + NAD+ <=> 3-(4-Hydroxyphenyl)pyruvate + CO2 + NADH + H+ (R01728, EC 1.3.1.12). Catalysed by prephenate dehydrogenase: O9Z63_17050.
